Starch and sucrose metabolism in Acinetobacter bereziniae
Subsystem of 106648.100 (emmamglass/ProbioticsAndWomensHealth), a genome-scale metabolic model of Acinetobacter bereziniae. It holds 8 reactions and 8 genes.
The model file names no subsystems; reactions are grouped by the subsystem or pathway that their identifiers have in BiGG, VMH, KEGG or MetaCyc, so a group may be only a fragment of its pathway.
Identifiers like lxy:O159_27230 are KEGG genes, often of other species, which seem to stand in for this genome's matching genes.

reaction | equation | compartment | EC | gene rule | PMID
rxn06403_c: D-Glucoside glucohydrolase | D-Glucoside + H2O <-> D-Glucose + ROH | cytosol | 3.2.1.21 | lxy:O159_27230 | -
rxn33580_c: Cellobiose Glucohydrolase | CELB + H2O <-> 2 beta-D-Glucose | cytosol | 3.2.1.21 | lxy:O159_27230 | -
rxn38824_c: UDP glucuronic epimerase | UDPglucuronate <-> UDPgalacturonate | cytosol | 5.1.3.6 | deo:CAY53_10930 or aber:BSR55_03800 | -
rxn38344_c: Hexokinase | FRUCTOSE + ATP <-> ADP + H+ + 6-O-phosphonato-beta-D-fructofuranose | cytosol | 2.7.1.1, 2.7.1.4 | bme:BMEI1779 or micg:GJV80_01630 | -
rxn15075_c: Maltose-6'-phosphate 6-phosphoglucohydrolase | maltose-6-phosphate + H2O <-> ALPHA-D-GLUCOSE + 6-O-phosphonato-alpha-D-glucopyranose | cytosol | 3.2.1.122 | elp:P12B_c3817 | -
rxn15073_c: Alpha,Alpha-Trehalose-6-Phosphate Phosphoglucohydrolase | Trehalose 6-phosphate + H2O <-> ALPHA-D-GLUCOSE + 6-O-phosphonato-alpha-D-glucopyranose | cytosol | 3.2.1.122 | elp:P12B_c3817 | -
rxn31919_c: Sucrose-Phosphatase | 6-Phosphosucrose + H2O -> Phosphate + Sucrose | cytosol | 3.1.3.24 | nhl:Nhal_2558 | -
rxn01967_c: beta-D-Glucose 1-phosphate 1,6-phosphomutase | beta-D-Glucose 1-phosphate <-> beta-D-Glucose 6-phosphate | cytosol | 5.4.2.6 | cbe:Cbei_1772 | -